L-threonine degradation via propanoate pathway in Tibeticola sediminis

Class: Amino-acid degradation. Proteins placed by automatic annotation (unreviewed entries).

Sub-pathway: propanoate from L-threonine
Step 1 of 4: threonine ammonia-lyase (EC 4.3.1.19); L-serine ammonia-lyase (EC 4.3.1.17). Genes: EDC62_0009 (A0A3N4UXJ7)
  L-threonine = 2-oxobutanoate + NH4(+) [RHEA:22108]
  L-serine = pyruvate + NH4(+) [RHEA:19169]
